Organism: Phocaeicola vulgatus ATCC 8482. Proteins placed by automatic annotation (unreviewed entries).

Sub-pathway: 2-amino-4-hydroxy-6-hydroxymethyl-7,8-dihydropteridine diphosphate from 7,8-dihydroneopterin triphosphate
Step 3 of 4: dihydroneopterin aldolase (EC 4.1.2.25). Genes: BVU_0005 (A6KWC9)
  7,8-dihydroneopterin = 6-hydroxymethyl-7,8-dihydropterin + glycolaldehyde [RHEA:10540]

Sub-pathway: 5,6,7,8-tetrahydrofolate from 7,8-dihydrofolate
Step 1 of 1: dihydrofolate reductase (EC 1.5.1.3). Genes: BVU_1949 (A6L1Q7)
  (6S)-5,6,7,8-tetrahydrofolate + NADP(+) = 7,8-dihydrofolate + NADPH + H(+) [RHEA:15009]

Not placed at a step:
Other members. Genes: BVU_1174 (A6KZK1), BVU_3329 (A6L5J1)

Pathway: tetrahydrofolate biosynthesis (cofactor biosynthesis) in Phocaeicola vulgatus ATCC 8482.
